Sulfur relay system - Leuconostoc sp. C2
KEGG pathway lec04122
Organism: Leuconostoc sp. C2 (Prokaryotes > Bacteria > Bacilli > Leuconostoc)
Derived from the reference map by orthology, which does not show that the pathway is active here.
Class: Genetic Information Processing > Folding, sorting and degradation

Ubiquitin and ubiquitin-like proteins (Ubls) are signalling messengers that control many cellular functions, such as cell proliferation, apoptosis, and DNA repair. It is suggested that Ub-protein modification evolved from prokaryotic sulfurtransfer systems. Molybdenum cofactor (Moco) and thiamin are sulfur-containing cofactors whose biosynthesis includes a key sulfur transfer step that uses unique sulfur carrier proteins, MoaD and ThiS. Ubiquitin, MoaD, and ThiS are all structurally related proteins whose C-termini are activated through adenylation by homologous E1-like enzymes. s2T biosynthesis may share similar chemistry with Moco and thiamin synthesis. In Saccharomyces cerevisiae, Urm1 and Uba4 function as part of a ubl protein conjugation system, though they have sequence homology to bacterial sulfur-transfer enzymes and the ability to function in sulfur transfer.

Interactions and regulation (reference wiring, genes placed by orthology):
  LGMK_08360 [thiS] activates LGMK_08355 [thiF].

Genes:
  LGMK_08360: thiamine biosynthesis protein ThiS [K03154]
  LGMK_08355: thiamine biosynthesis protein ThiF [K03148; EC 2.7.7.73]
